Hormone signaling - Mastomys coucha (southern multimammate mouse)
KEGG pathway mcoc04081
Organism: Mastomys coucha (southern multimammate mouse) (Eukaryotes > Animals > Mammals > Rodents)
Projected from a reference pathway through KEGG orthologs, so not all of it need apply to this organism.
Class: Environmental Information Processing > Signaling molecules and interaction

Interactions and regulation (reference wiring, genes placed by orthology)
Key: -> activation, -| inhibition, => induced expression, =| repressed expression, --- binding, -+- dissociation, ..> indirect effect, -/- lost interaction, ... state change.
Trh -> Trhr/116068158 [TRHR]
Trhr/116068158 [TRHR] -> Gna11 group (Gna11, Gna14, Gna15, Gnb1, Gnb2, Gnb3, Gnb4, Gnb5, Gng2, Gng3, Gng4, Gng5, Gng7, Gng8, Gng10, Gng11, Gng14, Gng12, Gng13, Gngt1, Gngt2, 116103624 [GNAQ])
Gna11 group -> Plcb2 group (Plcb2, Plcb1, Plcb4, Plcb3)
Nppa -> Npr1; Npr3
Npr1 -> 3',5'-Cyclic GMP
3',5'-Cyclic GMP -> Prkg1/Prkg2
Npr3 -> Gnai2 group (Gnai2, Gnai3, Gnao1, Gnb1, Gnb2, Gnb3, Gnb4, Gnb5, Gng2, Gng3, Gng4, Gng5, Gng7, Gng8, Gng10, Gng11, Gng14, Gng12, Gng13, Gngt1, Gngt2, 116097497 [GNAI])
Gnai2 group -| Adcy1 group (Adcy1, Adcy2, Adcy3, Adcy4, Adcy5, Adcy6, Adcy7, Adcy8, Adcy9)
Adcy1 group -> 3',5'-Cyclic AMP
3',5'-Cyclic AMP -> Prkaca/Prkacb
Urodilatin -> Npr3; Npr1
Ghrh -> Ghrhr
Ghrhr -> Gnb1 group (Gnb1, Gnb2, Gnb3, Gnb4, Gnb5, Gng2, Gng3, Gng4, Gng5, Gng7, Gng8, Gng10, Gng11, Gng14, Gng12, Gng13, Gngt1, Gngt2, 116091495 [GNAS], 116091496 [GNAS])
Gnb1 group -> Adcy1 group
Sst -> Sstr1 group (Sstr1, Sstr2, Sstr3, Sstr4, Sstr5)
Sstr1 group -> Gnai2 group
Gnrh1 -> Gnrhr
Gnrhr -> Gna11 group; Gnb1 group
Crh group (Crh, Ucn, Ucn2, Ucn3) -> Crhr1/Crhr2
Crhr1/Crhr2 -> Gna11 group; Gnai2 group; Gnb1 group
Nppb -> Npr1; Npr3
Nppc -> Npr2; Npr3
Npr2 -> 3',5'-Cyclic GMP
L-Noradrenaline/L-Adrenaline -> Adra1a/Adra1b/Adra1d; Adra2a/Adra2b/Adra2c; Adrb1/Adrb2/Adrb3
Adrb1/Adrb2/Adrb3 -> Gnb1 group; Gnai2 group
Adra2a/Adra2b/Adra2c -> Gnai2 group
Adra1a/Adra1b/Adra1d -> Gna11 group
Hcrt -> Hcrtr1/Hcrtr2
Hcrtr1/Hcrtr2 -> Gna11 group; Gnb1 group
Prlh -> Prlhr
Prlhr -> Gna11 group; Gnai2 group
Agt -> Agtr1/116082258 [AGTR1]; Agtr2
Agtr2 -> Gnai2 group
Gnai2 group -> Nos1
Agtr1/116082258 [AGTR1] -> Gna11 group
Hamp -| Slc40a1
Dopamine -> Drd1/Drd5; Drd2/Drd3/Drd4; the complex of Drd1 + Drd2
Drd2/Drd3/Drd4 -> Gnai2 group
Drd1/Drd5 -> Gnb1 group
Drd1 -> Gna11 group
Drd1 --- Drd2
Pmch -> Mchr1
Mchr1 -> Gna11 group; Gnai2 group
Oxt -> Oxtr
Oxtr -> Gna11 group
Avp -> Avpr1a/Avpr1b; Avpr2
Avpr2 -> Gna11 group
Avpr1a/Avpr1b -> Gnb1 group
Igf1/Igf2 -> Igf1r
Igf1r -> Irs1 group (Irs1, Irs2, Irs4, 116068604 [IRS3])
Irs1 group -> Pik3cb group (Pik3cb, Pik3ca, Pik3cd, Pik3r2, Pik3r1, Pik3r3)
116101481 [INS] -> Insr
Insr -> Irs1 group
Gcg -> Gcgr
Gcgr -> Gnb1 group; Gna11 group
Pdyn -> Oprd1 group (Oprd1, Oprk1, Oprm1, Oprl1)
Oprd1 group -> Gna11 group; Gnai2 group
Tshb/Cga -> Tshr
Tshr -> Gnb1 group; Gna11 group
116077584 [GH] -> Ghr
Ghr -> Jak2
Jak2 -> Stat5b/116078736 [STAT5A]
beta-Endorphin -> Oprd1 group
Iapp -> Calcr/Ramp2/Ramp3
Calcr/Ramp2/Ramp3 -> Gnb1 group
Epo -> Epor
Epor -> Jak2
Ghrl -> Ghsr
Ghsr -> Gnb1 group; Gna11 group
Fshb/Cga -> Fshr
Fshr -> Gnb1 group
3',5'-Cyclic AMP -> Rapgef3/Rapgef4
Lhb/Cga -> Lhcgr
Lhcgr -> Gnb1 group; Gna11 group
alpha-Melanotropin/beta-Melanotropin/gamma-Melanotropin -> Mc1r group (Mc1r, Mc2r, Mc3r, Mc4r)
Mc1r group -> Gnb1 group; Gnai2 group; Gna11 group
Corticotropin -> Mc1r group
Gast -> Cckbr
Cckbr -> Gna11 group; Gna12 group (Gna12, Gna13, Gnb1, Gnb2, Gnb3, Gnb4, Gnb5, Gng2, Gng3, Gng4, Gng5, Gng7, Gng8, Gng10, Gng11, Gng14, Gng12, Gng13, Gngt1, Gngt2)
Gna12 group -> Rhoa/116076329 [RHOA]
Guca2a/Guca2b -> Gucy2c
Gucy2c -> 3',5'-Cyclic GMP
Cck -> Cckar/Cckbr
Cckar/Cckbr -> Gna11 group; Gna12 group
Gip -> Gipr
Gipr -> Gnb1 group
Prl group (Prl, 116081753 [PRL], 116081775 [PRL], 116082128 [PRL], 116082207 [PRL], 116082394 [PRL], 116082402 [PRL], 116082510 [PRL]) -> Prlr
Prlr -> Jak2
Jak2 -> Stat3/Stat5b/116078736 [STAT5A]
Triiodothyronine -> Thra/Thrb
Vip -> Vipr1
Vipr1 -> Gnb1 group; Gnai2 group; Gna11 group
Glucagon-like peptide 1 -> Glp1r
Glp1r -> Gnb1 group; Gna11 group
116100866 [CALC] -> Calcr
Calcr -> Gnb1 group; Gnai2 group; Gna11 group
Triiodothyronine -> Itgav/Itgb3
Itgav/Itgb3 -> Plcb2 group; Src
Thyroxine -> Itgav/Itgb3
Calcitonin gene-related peptide 1/Calcitonin gene-related peptide 2 -> Calcr
Amh -> Amhr2
Amhr2 -> Smad1/Smad5/Smad9
Amhr2 --- Acvr1/Bmpr1a/Bmpr1b
Smad1/Smad5/Smad9 -> Smad4
Estradiol-17beta -> Esr1/Esr2; Gper1
Gper1 -> Gnb1 group
Esr1/Esr2 -> Src
Src -> Pik3cb group
Pth -> Pth1r
Pth1r -> Gna11 group; Gnb1 group
Pthlh -> Pth1r
Adipoq -> Adipor2/Adipor1
Adipor2/Adipor1 -> Appl1
Appl1 -> Stk11
Lep -> Lepr
Lepr -> Jak2
Thpo -> Mpl
Mpl -> Jak2

Genes
Pik3cb (116073929): phosphatidylinositol 4,5-bisphosphate 3-kinase catalytic subunit beta isoform isoform X1 [K00922; EC 2.7.1.153]
Pik3ca (116095058): phosphatidylinositol 4,5-bisphosphate 3-kinase catalytic subunit alpha isoform isoform X1 [K00922; EC 2.7.1.153]
Pik3cd (116097037): phosphatidylinositol 4,5-bisphosphate 3-kinase catalytic subunit delta isoform isoform X1 [K00922; EC 2.7.1.153]
Dio1 (116095481): type I iodothyronine deiodinase isoform X1 [K01562; EC 1.21.99.4]
Pik3r2 (116069491): phosphatidylinositol 3-kinase regulatory subunit beta [K02649]
Pik3r1 (116083721): phosphatidylinositol 3-kinase regulatory subunit alpha isoform X1 [K02649]
Pik3r3 (116096465): phosphatidylinositol 3-kinase regulatory subunit gamma isoform X1 [K02649]
Adra1a (116084481): alpha-1A adrenergic receptor isoform X1 [K04135]
Adra1b (116078367): alpha-1B adrenergic receptor isoform X1 [K04136]
Adra1d (116090966): alpha-1D adrenergic receptor isoform X1 [K04137]
Adra2a (116104006): alpha-2A adrenergic receptor [K04138]
Adra2b (116092346): alpha-2B adrenergic receptor [K04139]
Adra2c (116069086): alpha-2C adrenergic receptor [K04140]
Adrb1 (116104027): beta-1 adrenergic receptor [K04141]
Adrb2 (116087679): beta-2 adrenergic receptor [K04142]
Adrb3 (116071273): beta-3 adrenergic receptor [K04143]
Drd1 (116082435): D(1A) dopamine receptor [K04144]
Drd2 (116073403): D(2) dopamine receptor isoform X1 [K04145]
Drd3 (116086417): D(3) dopamine receptor isoform X1 [K04146]
Drd4 (116100971): D(4) dopamine receptor [K04147]
116082258: angiotensin II receptor type 1 [K04166]
Agtr1 (116094994): type-1 angiotensin II receptor [K04166]
Agtr2 (116075280): angiotensin II receptor type 2 [K04167]
Cckar (116069211): cholecystokinin receptor type A [K04194]
Cckbr (116100789): gastrin/cholecystokinin type B receptor [K04195]
Mc1r (116070368): melanocortin 1 receptor [K04199]
Mc2r (116087705): melanocortin 2 receptor [K04200]
Mc3r (116092566): melanocortin 3 receptor [K04201]
Mc4r (116087284): melanocortin 4 receptor [K04202]
Oprd1 (116096747): delta-type opioid receptor [K04213]
Oprk1 (116088139): kappa-type opioid receptor [K04214]
Oprm1 (116077906): mu-type opioid receptor [K04215]
Oprl1 (116091584): nociceptin receptor [K04216]
Sstr1 (116080574): somatostatin receptor 1 [K04217]
Sstr2 (116077346): somatostatin receptor 2 [K04218]
Sstr3 (116081477): somatostatin receptor 3 [K04219]
Sstr4 (116091097): somatostatin receptor 4 [K04220]
Sstr5 (116077815): somatostatin receptor 5 [K04221]
Avpr1a (116076053): vasopressin V1a receptor [K04226]
Avpr1b (116070140): vasopressin V1b receptor [K04227]
Avpr2 (116073322): vasopressin V2 receptor [K04228]
Oxtr (116099377): oxytocin receptor [K04229]
Hcrtr1 (116095579): hypocretin (orexin) receptor 1 [K04238]
Hcrtr2 (116073105): hypocretin (orexin) receptor 2 [K04239]
Gper1 (116068650): G-protein coupled estrogen receptor 1 [K04246]
Fshr (116080111): follicle-stimulating hormone receptor isoform X1 [K04247]
Lhcgr (116080109): lutropin-choriogonadotropic hormone receptor isoform X1 [K04248]
Tshr (116080136): thyrotropin receptor [K04249]
Gnrhr (116070568): gonadotropin-releasing hormone receptor [K04280]
116068158: thyrotropin-releasing hormone receptor [K04282]
Trhr (116081961): thyrotropin-releasing hormone receptor isoform X1 [K04282]
Ghsr (116095018): growth hormone secretagogue receptor [K04284]
Prlhr (116101504): prolactin releasing hormone receptor [K04314]
Mchr1 (116076293): melanin-concentrating hormone receptor 1 [K04320]
Prkaca (116069698): cAMP-dependent protein kinase catalytic subunit alpha isoform X1 [K04345; EC 2.7.11.11]
Prkacb (116093928): cAMP-dependent protein kinase catalytic subunit beta isoform X1 [K04345; EC 2.7.11.11]
Gna12 (116068678): guanine nucleotide-binding protein subunit alpha-12 [K04346]
Gng14 (116069754): putative guanine nucleotide-binding protein G(I)/G(S)/G(O) subunit gamma-14 [K04347]
Gng12 (116099017): guanine nucleotide-binding protein G(I)/G(S)/G(O) subunit gamma-12 [K04347]
Rapgef4 (116090303): rap guanine nucleotide exchange factor 4 isoform X1 [K04351]
Jak2 (116103711): tyrosine-protein kinase JAK2 isoform X1 [K04447; EC 2.7.10.2]
Smad4 (116087335): mothers against decapentaplegic homolog 4 [K04501]
Rhoa (116073981): transforming protein RhoA [K04513]
116076329: LOW QUALITY PROTEIN: transforming protein RhoA-like [K04513]
116101481: insulin [K04526]
Insr (116068825): insulin receptor isoform X1 [K04527; EC 2.7.10.1]
Gnao1 (116069889): guanine nucleotide-binding protein G(o) subunit alpha isoform X1 [K04534]
Gnb1 (116097142): guanine nucleotide-binding protein G(I)/G(S)/G(T) subunit beta-1 [K04536]
Gnb2 (116068597): guanine nucleotide-binding protein G(I)/G(S)/G(T) subunit beta-2 [K04537]
Gnb4 (116095064): guanine nucleotide-binding protein subunit beta-4 [K04538]
Gnb5 (116073026): guanine nucleotide-binding protein subunit beta-5 [K04539]
Gng3 (116103521): guanine nucleotide-binding protein G(I)/G(S)/G(O) subunit gamma-3 [K04540]
Gng4 (116082206): guanine nucleotide-binding protein G(I)/G(S)/G(O) subunit gamma-4 [K04541]
Gng5 (116093923): guanine nucleotide-binding protein G(I)/G(S)/G(O) subunit gamma-5 [K04542]
Gng7 (116076327): guanine nucleotide-binding protein G(I)/G(S)/G(O) subunit gamma-7 [K04543]
Gng8 (116101712): guanine nucleotide-binding protein G(I)/G(S)/G(O) subunit gamma-8 [K04544]
Gng10 (116096080): guanine nucleotide-binding protein G(I)/G(S)/G(O) subunit gamma-10 [K04545]
Gng11 (116098540): guanine nucleotide-binding protein G(I)/G(S)/G(O) subunit gamma-11 [K04546]
Gng13 (116078416): guanine nucleotide-binding protein G(I)/G(S)/G(O) subunit gamma-13 [K04547]
Gngt1 (116097985): guanine nucleotide-binding protein G(T) subunit gamma-T1 [K04548]
Gngt2 (116078231): guanine nucleotide-binding protein G(I)/G(S)/G(O) subunit gamma-T2 [K04549]
Calcr (116098534): calcitonin receptor isoform X1 [K04576]
Crhr1 (116078094): corticotropin-releasing factor receptor 1 isoform X1 [K04578]
Crhr2 (116098955): corticotropin releasing hormone receptor 2 [K04579]
Gipr (116101742): gastric inhibitory polypeptide receptor [K04580]
Glp1r (116074571): glucagon-like peptide 1 receptor [K04581]
Gcgr (116077714): glucagon receptor isoform X1 [K04583]
Ghrhr (116098128): growth hormone releasing hormone receptor [K04584]
Pth1r (116072869): parathyroid hormone receptor 1 [K04585]
Vipr1 (116072948): vasoactive intestinal peptide receptor 1 [K04589]
Gnai2 (116072321): guanine nucleotide-binding protein G(i) subunit alpha-2 [K04630]
Gnai3 (116093617): guanine nucleotide-binding protein G(i) subunit alpha [K04630]
116097497: guanine nucleotide-binding protein G(i) subunit alpha-1 [K04630]
116091495: guanine nucleotide-binding protein G(s) subunit alpha isoforms short isoform X1 [K04632]
116091496: neuroendocrine secretory protein 55 [K04632]
116103624: guanine nucleotide-binding protein G(q) subunit alpha [K04634]
Gna11 (116075890): guanine nucleotide-binding protein subunit alpha-11 [K04635]
Gna14 (116103627): guanine nucleotide-binding protein subunit alpha-14 isoform X1 [K04636]
Gna15 (116075891): guanine nucleotide-binding protein subunit alpha-15 isoform X1 [K04637]
Gna13 (116076843): guanine nucleotide-binding protein subunit alpha-13 [K04639]
Amh (116075965): muellerian-inhibiting factor [K04665]
Amhr2 (116082248): anti-Muellerian hormone type-2 receptor isoform X1 [K04672; EC 2.7.11.30]
Bmpr1a (116085235): bone morphogenetic protein receptor type-1A [K04673; EC 2.7.11.30]
Acvr1 (116090194): activin receptor type-1 [K04675; EC 2.7.11.30]
Smad1 (116069629): mothers against decapentaplegic homolog 1 isoform X1 [K04676]
Stat3 (116076801): signal transducer and activator of transcription 3 isoform X1 [K04692]
Lepr (116096304): leptin receptor isoform X1 [K05062]
Epor (116073027): erythropoietin receptor isoform X1 [K05079]
Ghr (116083333): growth hormone receptor isoform X1 [K05080]
Prlr (116083209): prolactin receptor [K05081]
Mpl (116095514): thrombopoietin receptor isoform X1 [K05082]
Igf1r (116102373): insulin-like growth factor 1 receptor isoform X1 [K05087; EC 2.7.10.1]
Cck (116072463): cholecystokinin [K05226]
Pomc (116079800): proopiomelanocortin [K05228]
Pmch (116076037): pro-melanin-concentrating hormone [K05229]
Sst (116086350): somatostatin [K05237]
Avp (116092361): vasopressin-neurophysin 2-copeptin [K05242]
Oxt (116092360): oxytocin-neurophysin 1 [K05243]
Hcrt (116078282): hypocretin (orexin) neuropeptide [K05246]
Fshb (116092270): follitropin subunit beta [K05250]
Tshb (116094220): thyrotropin subunit beta isoform X1 [K05251]
Gnrh1 (116084660): gonadotropin-releasing hormone [K05252]
Trh (116098253): thyrotropin-releasing hormone [K05253]
Ghrl (116099411): ghrelin [K05254]
Crh (116094745): corticoliberin [K05256]
Ucn2 (116073967): urocortin 2/3 [K05257]
Ucn3 (116082295): urocortin 2/3 [K05257]
Gip (116078034): gastric inhibitory polypeptide [K05258]
Gcg (116092004): glucagon [K05259]
Ghrh (116092487): growth hormone-releasing hormone [K05260]
Pth (116100861): parathyroid hormone [K05261]
Vip (116078392): vasoactive intestinal peptide [K05264]
Prlh (116089296): prolactin-releasing peptide [K05269]
Lep (116098035): leptin [K05424]
Epo (116070961): erythropoietin isoform X1 [K05437]
116077584: growth hormone [K05438]
116081753: prolactin [K05439]
116081775: prolactin [K05439]
Prl (116081833): prolactin isoform X1 [K05439]
116082128: prolactin [K05439]
116082207: prolactin [K05439]
116082394: prolactin [K05439]
116082402: prolactin [K05439]
116082510: prolactin [K05439]
Igf1 (116076407): insulin-like growth factor I isoform X1 [K05459]
Thra (116076773): thyroid hormone receptor alpha [K05547]
Src (116091289): proto-oncogene tyrosine-protein kinase Src isoform X1 [K05704; EC 2.7.10.2]
Drd5 (116069693): D(1B) dopamine receptor [K05840]
Plcb2 (116090695): 1-phosphatidylinositol 4,5-bisphosphate phosphodiesterase beta-2 isoform X1 [K05858; EC 3.1.4.11]
Plcb1 (116090998): 1-phosphatidylinositol 4,5-bisphosphate phosphodiesterase beta-1 isoform X1 [K05858; EC 3.1.4.11]
Plcb4 (116090999): 1-phosphatidylinositol 4,5-bisphosphate phosphodiesterase beta-4 isoform X1 [K05858; EC 3.1.4.11]
Plcb3 (116103465): 1-phosphatidylinositol 4,5-bisphosphate phosphodiesterase beta-3 [K05858; EC 3.1.4.11]
Itgav (116090387): integrin alpha-V isoform X1 [K06487]
Itgb3 (116076922): integrin beta-3 [K06493]
Thpo (116085736): thrombopoietin isoform X1 [K06854]
Irs2 (116068902): insulin receptor substrate 2 [K07187]
Adipoq (116085752): adiponectin isoform X1 [K07296]
Adipor2 (116099493): adiponectin receptor protein 2 [K07297]
Adipor1 (116099520): adiponectin receptor protein 1 [K07297]
Stk11 (116076582): serine/threonine-protein kinase STK11 isoform X1 [K07298; EC 2.7.11.1]
Prkg1 (116103727): cGMP-dependent protein kinase 1 isoform X1 [K07376; EC 2.7.11.12]
Gnb3 (116099581): guanine nucleotide-binding protein G(I)/G(S)/G(T) subunit beta-3 isoform X1 [K07825]
Gng2 (116085348): guanine nucleotide-binding protein G(I)/G(S)/G(O) subunit gamma-2 [K07826]
Rapgef3 (116078746): rap guanine nucleotide exchange factor 3 isoform X1 [K08014]
Iapp (116099757): islet amyloid polypeptide [K08039]
Adcy1 (116069116): adenylate cyclase type 1 [K08041; EC 4.6.1.1]
Adcy2 (116083593): adenylate cyclase type 2 isoform X1 [K08042; EC 4.6.1.1]
Adcy3 (116079663): adenylate cyclase type 3 isoform X1 [K08043; EC 4.6.1.1]
Adcy4 (116084111): adenylate cyclase type 4 isoform X1 [K08044; EC 4.6.1.1]
Adcy5 (116085856): adenylate cyclase type 5 [K08045; EC 4.6.1.1]
Adcy6 (116079067): adenylate cyclase type 6 [K08046; EC 4.6.1.1]
Adcy7 (116069817): adenylate cyclase type 7 isoform X1 [K08047; EC 4.6.1.1]
Adcy8 (116082049): adenylate cyclase type 8 isoform X1 [K08048; EC 4.6.1.1]
Adcy9 (116084214): adenylate cyclase type 9 isoform X1 [K08049; EC 4.6.1.1]
Slc16a10 (116074296): monocarboxylate transporter 10 [K08187]
Slc16a2 (116087547): monocarboxylate transporter 8 [K08231]
Thrb (116084128): thyroid hormone receptor beta [K08362]
Ramp2 (116077633): receptor activity modifying protein 2 [K08448]
Ramp3 (116068916): receptor activity modifying protein 3 [K08449]
Lhb (116102199): lutropin subunit beta [K08521]
Cga (116088974): glycoprotein hormones alpha chain [K08522]
Esr1 (116078810): estrogen receptor [K08550]
Esr2 (116079837): estrogen receptor beta [K08551]
Appl1 (116085385): DCC-interacting protein 13-alpha [K08733]
Slco1c1 (116099753): solute carrier organic anion transporter family member 1C1 [K08747]
Agt (116070395): angiotensinogen [K09821]
116078736: signal transducer and activator of transcription 5A [K11223]
Stat5b (116078734): signal transducer and activator of transcription 5B [K11224]
Gucy2c (116098405): heat-stable enterotoxin receptor isoform X1 [K12320; EC 4.6.1.2]
Npr1 (116093218): atrial natriuretic peptide receptor 1 isoform X1 [K12323; EC 4.6.1.2]
Npr2 (116095906): atrial natriuretic peptide receptor 2 isoform X1 [K12324; EC 4.6.1.2]
Npr3 (116083214): atrial natriuretic peptide clearance receptor [K12325]
116100866: calcitonin gene-related peptide 2-like [K12332]
Nppa (116095671): natriuretic peptides A [K12334]
Nppb (116095670): natriuretic peptides B isoform X1 [K12335]
Nppc (116089265): C-type natriuretic peptide [K12336]
Nos1 (116068288): nitric oxide synthase, brain isoform X1 [K13240; EC 1.14.13.39]
Bmpr1b (116093866): bone morphogenetic protein receptor type-1B isoform X1 [K13578; EC 2.7.11.30]
Gast (116077920): gastrin [K13768]
Igf2 (116103249): insulin-like growth factor II isoform X1 [K13769]
Slc40a1 (116088386): solute carrier family 40 (iron-regulated transporter), member 1 [K14685]
Hephl1 (116072213): hephaestin-like protein 1 isoform X1 [K14735; EC 1.16.3.1]
Heph (116086967): hephaestin isoform X1 [K14735; EC 1.16.3.1]
Pdyn (116092355): proenkephalin B (prodynorphin) [K15840]
Irs1 (116088647): insulin receptor substrate 1 [K16172]
Smad5 (116081446): mothers against decapentaplegic homolog 5 [K16790]
Smad9 (116092873): mothers against decapentaplegic homolog 9 [K16791]
116068604: insulin receptor substrate 3 [K17445]
Irs4 (116089083): LOW QUALITY PROTEIN: insulin receptor substrate 4 [K17446]
Dio2 (116080635): type II iodothyronine deiodinase [K17904; EC 1.21.99.4]
Prkg2 (116067909): cGMP-dependent protein kinase 2 isoform X1 [K19477; EC 2.7.11.12]
Pthlh (116099819): parathyroid hormone-related hormone [K22608]
Hamp (116100454): hepcidin [K23106]
Ucn (116079618): urocortin [K23142]
Guca2a (116095542): guanylate cyclase activator 2 [K25556]
Guca2b (116095543): guanylate cyclase activator 2 [K25556]
